RNA biosynthesis > RNA polymerase II-dependent transcription > transcription initiation > TATA box-binding protein (TBP) regulation > NC2 regulator heterodimer > component alpha
Cucumis sativus, MapMan bin assignment (MapMan store resource 536)

Identifier: 15.3.3.6.1.1
Parent bin: RNA biosynthesis > RNA polymerase II-dependent transcription > transcription initiation > TATA box-binding protein (TBP) regulation > NC2 regulator heterodimer

Genes assigned to this bin (2):
- csav3_5g029530
- csav3_6g038670
